Pathway: Glycerolipid metabolism - Flammeovirga pectinis
KEGG pathway fll00561
Organism: Flammeovirga pectinis (Prokaryotes > Bacteria > Bacteroidota > Flammeovirga)
Genes are placed on KEGG's reference pathway by orthology. The organism may not use every step.
Only part of this genome's gene assignments is listed here.
Class: Metabolism > Lipid metabolism

## Reactions
Glycerol => sn-Glycerol 3-phosphate. ATP + Glycerol <=> ADP + sn-Glycerol 3-phosphate (R00847, EC 2.7.1.30). Catalysed by glycerol kinase: glpK (EI427_00270).
D-Glyceraldehyde <=> D-Glycerate. D-Glyceraldehyde + NAD+ + H2O <=> D-Glycerate + NADH + H+ (R01752, EC 1.2.1.3). Catalysed by aldehyde dehydrogenase (NAD+): EI427_18685.
D-Glycerate => 2-Phospho-D-glycerate. D-Glycerate + ATP <=> 2-Phospho-D-glycerate + ADP (R08572, EC 2.7.1.165). Catalysed by glycerate 2-kinase: EI427_06765.
